Terpenoid backbone biosynthesis - Aquirhabdus parva
KEGG pathway mbah00900
Organism: Aquirhabdus parva (Prokaryotes > Bacteria > other Gammaproteobacteria > Aquirhabdus)
Derived from the reference map by orthology, which does not show that the pathway is active here.
Class: Metabolism > Metabolism of terpenoids and polyketides

C5 isoprenoid biosynthesis, non-mevalonate pathway (module M00096, partly present):
1. D-Glyceraldehyde 3-phosphate + Pyruvate <=> 1-Deoxy-D-xylulose 5-phosphate. Pyruvate + D-Glyceraldehyde 3-phosphate <=> 1-Deoxy-D-xylulose 5-phosphate + CO2 (R05636, EC 2.2.1.7). Catalysed by 1-deoxy-D-xylulose-5-phosphate synthase: HYN46_12600.
2. 1-Deoxy-D-xylulose 5-phosphate => 2-C-Methyl-D-erythritol 4-phosphate. 2-C-Methyl-D-erythritol 4-phosphate + NADP+ <=> 1-Deoxy-D-xylulose 5-phosphate + NADPH + H+ (R05688, EC 1.1.1.267). Catalysed by 1-deoxy-D-xylulose-5-phosphate reductoisomerase: HYN46_08875.
3. 2-C-Methyl-D-erythritol 4-phosphate => 4-(Cytidine 5'-diphospho)-2-C-methyl-D-erythritol. 2-C-Methyl-D-erythritol 4-phosphate + CTP <=> 4-(Cytidine 5'-diphospho)-2-C-methyl-D-erythritol + Diphosphate (R05633, EC 2.7.7.60). Catalysed by 2-C-methyl-D-erythritol 4-phosphate cytidylyltransferase: HYN46_04550.
4. 4-(Cytidine 5'-diphospho)-2-C-methyl-D-erythritol => 2-Phospho-4-(cytidine 5'-diphospho)-2-C-methyl-D-erythritol. 4-(Cytidine 5'-diphospho)-2-C-methyl-D-erythritol + ATP <=> 2-Phospho-4-(cytidine 5'-diphospho)-2-C-methyl-D-erythritol + ADP (R05634, EC 2.7.1.148). Catalysed by 4-diphosphocytidyl-2-C-methyl-D-erythritol kinase: HYN46_05305.
5. 2-Phospho-4-(cytidine 5'-diphospho)-2-C-methyl-D-erythritol => 2-C-Methyl-D-erythritol 2,4-cyclodiphosphate. 2-Phospho-4-(cytidine 5'-diphospho)-2-C-methyl-D-erythritol <=> 2-C-Methyl-D-erythritol 2,4-cyclodiphosphate + CMP (R05637, EC 4.6.1.12). Catalysed by 2-C-methyl-D-erythritol 2,4-cyclodiphosphate synthase: HYN46_04560.
6. 2-C-Methyl-D-erythritol 2,4-cyclodiphosphate => 1-Hydroxy-2-methyl-2-butenyl 4-diphosphate. 2-C-Methyl-D-erythritol 2,4-cyclodiphosphate + 2 Reduced ferredoxin <=> 1-Hydroxy-2-methyl-2-butenyl 4-diphosphate + H2O + 2 Oxidized ferredoxin (R08689, EC 1.17.7.1). Catalysed by (E)-4-hydroxy-3-methylbut-2-enyl-diphosphate synthase: HYN46_09350. Alternatively: 1-Hydroxy-2-methyl-2-butenyl 4-diphosphate + H2O + Oxidized flavodoxin <=> 2-C-Methyl-D-erythritol 2,4-cyclodiphosphate + Reduced flavodoxin (R10859, EC 1.17.7.3). Catalysed by (E)-4-hydroxy-3-methylbut-2-enyl-diphosphate synthase: HYN46_09350.
7. 1-Hydroxy-2-methyl-2-butenyl 4-diphosphate => Isopentenyl diphosphate. 1-Hydroxy-2-methyl-2-butenyl 4-diphosphate + 2 Reduced ferredoxin + 2 H+ <=> Isopentenyl diphosphate + 2 Oxidized ferredoxin + H2O (R05884, EC 1.17.7.4). Catalysed by 4-hydroxy-3-methylbut-2-en-1-yl diphosphate reductase: HYN46_13110.
8. Isopentenyl diphosphate <=> Dimethylallyl diphosphate. Reaction R01123. No gene is listed for this step.

C10-C20 isoprenoid biosynthesis, bacteria (module M00364, partly present):
1. Dimethylallyl diphosphate + Isopentenyl diphosphate => Geranyl diphosphate. Dimethylallyl diphosphate + Isopentenyl diphosphate <=> Diphosphate + Geranyl diphosphate (R01658, EC 2.5.1.1). Catalysed by farnesyl diphosphate synthase: HYN46_00600.
2. Geranyl diphosphate + Isopentenyl diphosphate => trans,trans-Farnesyl diphosphate. Geranyl diphosphate + Isopentenyl diphosphate <=> Diphosphate + trans,trans-Farnesyl diphosphate (R02003, EC 2.5.1.10). Catalysed by farnesyl diphosphate synthase: HYN46_00600.
3. trans,trans-Farnesyl diphosphate + Isopentenyl diphosphate => Geranylgeranyl diphosphate. Reaction R02061. No gene is listed for this step.

Further reactions:
- Acetyl-CoA <=> Acetoacetyl-CoA. 2 Acetyl-CoA <=> CoA + Acetoacetyl-CoA (R00238, EC 2.3.1.9). Catalysed by acetyl-CoA C-acetyltransferase: HYN46_13350, HYN46_01625, HYN46_08385, HYN46_08665.
- (S)-3-Hydroxy-3-methylglutaryl-CoA => (R)-Mevalonate. (R)-Mevalonate + CoA + 2 NADP+ <=> (S)-3-Hydroxy-3-methylglutaryl-CoA + 2 NADPH + 2 H+ (R02082, EC 1.1.1.34). Catalysed by hydroxymethylglutaryl-CoA reductase (NADPH): HYN46_11365.
- 1-Hydroxy-2-methyl-2-butenyl 4-diphosphate => Dimethylallyl diphosphate. Dimethylallyl diphosphate + 2 Oxidized ferredoxin + H2O <=> 1-Hydroxy-2-methyl-2-butenyl 4-diphosphate + 2 Reduced ferredoxin + 2 H+ (R08210, EC 1.17.7.4). Catalysed by 4-hydroxy-3-methylbut-2-en-1-yl diphosphate reductase: HYN46_13110.
- trans,trans-Farnesyl diphosphate => di-trans,poly-cis-Undecaprenyl diphosphate. trans,trans-Farnesyl diphosphate + 8 Isopentenyl diphosphate <=> di-trans,poly-cis-Undecaprenyl diphosphate + 8 Diphosphate (R06447, EC 2.5.1.31). Catalysed by undecaprenyl diphosphate synthase: uppS (HYN46_08885).
- trans,trans-Farnesyl diphosphate => all-trans-Octaprenyl diphosphate. trans,trans-Farnesyl diphosphate + 5 Isopentenyl diphosphate <=> all-trans-Octaprenyl diphosphate + 5 Diphosphate (R09248, EC 2.5.1.90). Catalysed by octaprenyl-diphosphate synthase: HYN46_02165.
